Monobactam biosynthesis - Pseudocercospora fijiensis
KEGG pathway pfj00261
Organism: Pseudocercospora fijiensis (Eukaryotes > Fungi > Ascomycetes > Dothideomycetes)
The steps and any description are KEGG's general ones. This genome's genes are matched to them by orthology.
Class: Metabolism > Biosynthesis of other secondary metabolites

Reactions
L-Aspartate => 4-Phospho-L-aspartate. ATP + L-Aspartate <=> ADP + 4-Phospho-L-aspartate (R00480, EC 2.7.2.4). Catalysed by aspartate kinase: MYCFIDRAFT_211536.
Sulfate => Adenylyl sulfate. ATP + Sulfate <=> Diphosphate + Adenylyl sulfate (R00529, EC 2.7.7.4). Catalysed by sulfate adenylyltransferase: MYCFIDRAFT_71635.

Other genes on the map
MYCFIDRAFT_210659: hypothetical protein [K00133; EC 1.2.1.11]
